Organism: Moesziomyces antarcticus. Proteins placed by automatic annotation (unreviewed entries).

Sub-pathway: (S)-malate from isocitrate
Step 2 of 2: malate synthase (EC 2.3.3.9). Genes: PSANT_03388 (A0A5C3FMT2)
  glyoxylate + acetyl-CoA + H2O = (S)-malate + CoA + H(+) [RHEA:18181]

Pathway: glyoxylate cycle (carbohydrate metabolism) in Moesziomyces antarcticus.
